Model Exported from COBRA Toolbox (emilpaulitz/PCM): Fructose and mannose metabolism
Organism: Adiantum capillus-veneris
9 reactions and 23 genes.

reaction | equation | compartment | EC | gene rule | PMID
R01015: D-glyceraldehyde-3-phosphate aldose-ketose-isomerase | Glyceraldehyde 3-phosphate ⇌ Dihydroxyacetone phosphate | chloroplast | 5.3.1.1 | lcl_JABFUD020000005.1_prot_KAI5079475.1_298 | -
R00760: ATP:D-fructose 6-phosphotransferase | Adenosine 5-triphosphate + H+, proton + D-Fructose → Adenosine 5-diphosphate + D-Fructose 6-phosphate | chloroplast | 2.7.1.1, 2.7.1.4 | At1g66430 | -
R00756: ATP:D-fructose-6-phosphate 1-phosphotransferase | Adenosine 5-triphosphate + H+, proton + D-Fructose 6-phosphate → Adenosine 5-diphosphate + Fructose 1,6-bisphosphate | chloroplast | 2.7.1.11 | GOP47_0005622 or LOC147432555 or LOC147419441 | -
R00772: D-mannose-6-phosphate aldose-ketose-isomerase | 2 H+, proton + D-Mannose 6-phosphate ⇌ D-Fructose 6-phosphate | chloroplast | 5.3.1.8 | Potri.004G099100 or Potri.017G115500 | -
R01818: D-mannose 6-phosphate 1,6-phosphomutase | 2 H+, proton + D-Mannose 6-phosphate ⇌ D-Mannose 1-phosphate | chloroplast | 5.4.2.8 | GRMZM2G067908_T02.CDS or GRMZM2G069676_T02.CDS or GRMZM2G067908_T01.CDS or GRMZM2G069676_T03.CDS or GRMZM2G069676_T01.CDS | -
R00885: GTP:alpha-D-mannose-1-phosphate guanylyltransferase | Guanosine triphosphate + H+, proton + D-Mannose 1-phosphate → Diphosphate, Pyrophosphate + GDP-mannose | chloroplast | 2.7.7.13 | - | -
R00888: GDP-alpha-D-mannose 4,6-hydro-lyase (GDP-4-dehydro-alpha-D-rhamnose-forming); | GDP-mannose → H2O, water + GDP-4-dehydro-6-deoxy-D-mannose | chloroplast | 4.2.1.47 | Potri.005G116200 or Potri.007G013900 or At5g66280 | -
R05692: GDP-L-fucose:NADP+ 4-oxidoreductase (3,5-epimerizing) | NADPH + H+, proton + GDP-4-dehydro-6-deoxy-D-mannose → NADP+ + GDP-L-fucose | chloroplast | 1.1.1.271 | A0A7G2DUG9 | -
R00883: GDP:D-mannose-1-phosphate guanylyltransferase | Guanosine diphosphate + H+, proton + D-Mannose 1-phosphate → Orthophosphate + GDP-mannose | chloroplast | 2.7.7.22 | Potri.008G060100 or Potri.010G198800 or Potri.008G006700 or Potri.006G090300 or Potri.001G355600 or Potri.011G087200 or Potri.017G126100 | -